Organism: Populus trichocarpa
Source: PlantGSEA

Genes (3):
Potri.T175500, Potri.019G131200, Potri.013G158400

Set: KEGG_TRANSLATION_INITIATION_FACTOR_2_SUBUNIT_2
translation initiation factor 2 subunit 2
